Carbohydrate-active enzymes of one genome, by CAZy family (locus or protein name [GenBank protein]).
Glycoside Hydrolases (GH) in 36 proteins; GlycosylTransferases (GT) in 40 proteins; Carbohydrate Esterases (CE) in 4 proteins; Carbohydrate-Binding Modules (CBM) in 7 proteins

GH1
  PS044_03755 (BglA) [WDB57401.1]
  PS044_11250 [WDB54816.1]
GH2
  PS044_03250 (EbgA) [WDB57313.1]
  PS044_16710 [WDB55776.1]
GH3
  PS044_13040 (NagZ) [WDB55126.1]
  PS044_08195 (BglX) [WDB58190.1]
GH4
  PS044_14795 [WDB55440.1]
  PS044_00230 [WDB56759.1]
  PS044_10320 (CelF) [WDB58552.1]
GH8
  PS044_01070 (BcsZ) [WDB58700.1]
GH13
  PS044_19300 (TreC) [WDB56219.1]
  PS044_09380 (AmyA) [WDB58386.1]
GH23
  PS044_06185 (MltF) [WDB57829.1]
  PS044_18530 (SltY) [WDB56096.1]
  PS044_12725 (EmtA) [WDB55070.1]
  PS044_04085 (MltC) [WDB58713.1]
GH23+CBM50+CBM50
  PS044_17375 (MltD) [WDB55893.1]
GH24
  PS044_18685 (RrrD) [WDB56122.1]
GH25
  PS044_08350 [WDB58219.1]
GH37
  PS044_12675 [WDB55060.1]
  PS044_01125 [WDB56917.1]
GH63
  PS044_03230 (YgjK) [WDB57309.1]
GH77
  PS044_01705 (MalQ) [WDB57027.1]
GH88
  PS044_20175 [WDB56375.1]
GH102
  PS044_05040 (MltA) [WDB57636.1]
GH103
  PS044_05510 (MltB) [WDB57720.1]
GH186
  PS044_13280 (MdoG) [WDB58792.1]
  PS044_11645 (OpgD) [WDB54884.1]
GHnc
  PS044_00840 [WDB56865.1]
  PS044_04845 [WDB57601.1]
  PS044_05735 [WDB57758.1]
  PS044_20000 [WDB56345.1]
  PS044_13090 (YceG) [WDB55136.1]
GT2
  PS044_13275 (MdoH) [WDB55169.1]
  PS044_00590 (WaaH) [WDB56818.1]
  PS044_01060 (BcsA) [WDB56905.1]
  PS044_07520 (ArnC) [WDB58069.1]
  PS044_08695 [WDB58274.1]
GT2+GT25
  PS044_17135 [WDB55850.1]
GT4
  PS044_00515 (RfaG) [WDB56803.1]
  PS044_00530 (WaaB) [WDB56806.1]
  PS044_00555 [WDB56811.1]
  PS044_08700 [WDB58275.1]
GT5
  PS044_01620 (GlgA) [WDB57010.1]
GT8
  PS044_00540 (RfaJ) [WDB56808.1]
  PS044_00535 (WaaO) [WDB56807.1]
GT9
  PS044_00565 (RfaC) [WDB56813.1]
  PS044_00525 [WDB56805.1]
  PS044_00510 (RfaQ) [WDB56802.1]
  PS044_00570 (RfaF) [WDB56814.1]
GT11
  PS044_08690 [WDB58273.1]
GT19
  PS044_17520 (LpxB) [WDB55913.1]
GT20
  PS044_09540 (OtsA) [WDB58412.1]
GT26
  PS044_21870 (RffM) [WDB56646.1]
GT28
  PS044_18020 (MurG) [WDB56004.1]
GT30
  PS044_00505 (WaaA) [WDB56801.1]
GT35
  PS044_01625 (GlgP) [WDB57011.1]
  PS044_01700 (MalP) [WDB57026.1]
GT44
  PS044_04180 [WDB57477.1]
  PS044_22360 [WDB58899.1]
GT51
  PS044_02635 (MtgA) [WDB57199.1]
  PS044_06360 (PbpC) [WDB57863.1]
  PS044_01825 (MrcA) [WDB57049.1]
  PS044_17710 (MrcB) [WDB55949.1]
GT56
  PS044_21880 (RffT) [WDB56648.1]
GT73
  PS044_00550 (WaaZ) [WDB56810.1]
GT83
  PS044_07505 (ArnT) [WDB58066.1]
GT119
  PS044_15450 (MrdB) [WDB55545.1]
  PS044_18025 (FtsW) [WDB56005.1]
GT120
  PS044_21875 (WzyE) [WDB56647.1]
GT121
  PS044_00560 (RfaL) [WDB56812.1]
GTnc
  PS044_15795 (NrfB) [WDB55611.1]
CE8
  PS044_14695 [WDB55420.1]
CE9
  PS044_02990 (NagA) [WDB57265.1]
  PS044_15215 (NagA) [WDB55508.1]
CE11
  PS044_17990 (LpxC) [WDB55998.1]
CBM34+GH13
  PS044_16520 (MalZ) [WDB55743.1]
CBM48+GH13
  PS044_01610 (GlgX) [WDB57008.1]
  PS044_01605 (GlgB) [WDB57007.1]
CBM50
  PS044_04720 (ActS) [WDB57579.1]
  PS044_09705 (MepM) [WDB58440.1]
  PS044_05305 (NlpD) [WDB58721.1]

Together, these records describe Escherichia albertii BIA_47.